A KEGG organism pathway
Organism: Campylobacter armoricus (Prokaryotes > Bacteria > Campylobacterota > Campylobacter)
The steps and any description are KEGG's general ones. This genome's genes are matched to them by orthology.

[Reaction sequence 1]
1. Pyruvate => (S)-2-Acetolactate. (S)-2-Acetolactate + CO2 <=> 2 Pyruvate (R00226, EC 2.2.1.6). Catalysed by acetolactate synthase I/II/III large subunit: ilvI (CARM_0897); acetolactate synthase I/III small subunit: ilvH (CARM_0896).
2. (S)-2-Acetolactate <=> 3-Hydroxy-3-methyl-2-oxobutanoic acid (R05071, EC 1.1.1.86). Catalysed by ketol-acid reductoisomerase: ilvC (CARM_0970).
3. 3-Hydroxy-3-methyl-2-oxobutanoic acid <=> (R)-2,3-Dihydroxy-3-methylbutanoate. (R)-2,3-Dihydroxy-3-methylbutanoate + NADP+ <=> 3-Hydroxy-3-methyl-2-oxobutanoic acid + NADPH + H+ (R04440, EC 1.1.1.86). Catalysed by ketol-acid reductoisomerase: ilvC.
Alternative to steps 2-3: (S)-2-Acetolactate => (R)-2,3-Dihydroxy-3-methylbutanoate. (R)-2,3-Dihydroxy-3-methylbutanoate + NADP+ <=> (S)-2-Acetolactate + NADPH + H+ (R04439, EC 1.1.1.86). Catalysed by ketol-acid reductoisomerase: ilvC.
4. (R)-2,3-Dihydroxy-3-methylbutanoate => 3-Methyl-2-oxobutanoic acid. (R)-2,3-Dihydroxy-3-methylbutanoate <=> 3-Methyl-2-oxobutanoic acid + H2O (R04441, EC 4.2.1.9). Catalysed by dihydroxy-acid dehydratase: ilvD (CARM_1617).
5. 3-Methyl-2-oxobutanoic acid => L-Valine. L-Valine + 2-Oxoglutarate <=> 3-Methyl-2-oxobutanoic acid + L-Glutamate (R01214, EC 2.6.1.42). Catalysed by branched-chain amino acid aminotransferase: ilvE (CARM_1438).
6. New starting compound: 2-Oxobutanoate => (S)-2-Aceto-2-hydroxybutanoate. Pyruvate + 2-Oxobutanoate <=> (S)-2-Aceto-2-hydroxybutanoate + CO2 (R08648, EC 2.2.1.6). Catalysed by acetolactate synthase I/II/III large subunit: ilvI; acetolactate synthase I/III small subunit: ilvH.
7. (S)-2-Aceto-2-hydroxybutanoate <=> (R)-3-Hydroxy-3-methyl-2-oxopentanoate (R05069, EC 1.1.1.86). Catalysed by ketol-acid reductoisomerase: ilvC.
8. (R)-3-Hydroxy-3-methyl-2-oxopentanoate <=> (R)-2,3-Dihydroxy-3-methylpentanoate. (R)-2,3-Dihydroxy-3-methylpentanoate + NADP+ <=> (R)-3-Hydroxy-3-methyl-2-oxopentanoate + NADPH + H+ (R05068, EC 1.1.1.86). Catalysed by ketol-acid reductoisomerase: ilvC.
9. (R)-2,3-Dihydroxy-3-methylpentanoate => (S)-3-Methyl-2-oxopentanoic acid. (R)-2,3-Dihydroxy-3-methylpentanoate <=> (S)-3-Methyl-2-oxopentanoic acid + H2O (R05070, EC 4.2.1.9). Catalysed by dihydroxy-acid dehydratase: ilvD.
10. (S)-3-Methyl-2-oxopentanoic acid => L-Isoleucine. L-Isoleucine + 2-Oxoglutarate <=> (S)-3-Methyl-2-oxopentanoic acid + L-Glutamate (R02199, EC 2.6.1.42). Catalysed by branched-chain amino acid aminotransferase: ilvE.

[Further reactions]
L-Threonine => 2-Oxobutanoate. L-Threonine <=> 2-Oxobutanoate + Ammonia (R00996, EC 4.3.1.19). Catalysed by threonine dehydratase: ilvA (CARM_0987).
3-Methyl-2-oxobutanoic acid + Acetyl-CoA => alpha-Isopropylmalate. alpha-Isopropylmalate + CoA <=> Acetyl-CoA + 3-Methyl-2-oxobutanoic acid + H2O (R01213, EC 2.3.3.13). Catalysed by 2-isopropylmalate synthase: CARM_0844.
L-Leucine <=> 4-Methyl-2-oxopentanoate. L-Leucine + 2-Oxoglutarate <=> 4-Methyl-2-oxopentanoate + L-Glutamate (R01090, EC 2.6.1.42). Catalysed by branched-chain amino acid aminotransferase: ilvE.

The pathway described above: Valine, leucine and isoleucine biosynthesis - Campylobacter armoricus
KEGG pathway carm00290
Class: Metabolism > Amino acid metabolism

[Modules complete in this genome]
Valine/isoleucine biosynthesis, pyruvate => valine / 2-oxobutanoate => isoleucine (M00019)
Isoleucine biosynthesis, threonine => 2-oxobutanoate => isoleucine (M00570)
